One subsystem of EMBL GEMs Salinispora tropica CNB 440, a genome-scale metabolic model of Salinispora tropica CNB 440: 16 reactions and 20 genes.
The model file names no subsystems; reactions are grouped by the subsystem or pathway that their identifiers have in BiGG, VMH, KEGG or MetaCyc, so a group may be only a fragment of its pathway.

reaction | equation | compartment | EC | gene rule | PMID
Allantoate amidinohydrolase  reversible | Allantoate + H2O <=> (-)-Ureidoglycolate + Urea | cytosol | 3.5.3.4 | WP_011905012.1 | -
Phosphoribosylpyrophosphate synthetase | ATP + Alpha-D-Ribose 5-phosphate <=> AMP + H+ + 5-Phospho-alpha-D-ribose 1-diphosphate | cytosol | 2.7.6.1 | WP_011904700.1 or WP_012014931.1 | -
ATP phosphoribosyltransferase | ATP + 5-Phospho-alpha-D-ribose 1-diphosphate => Diphosphate + 1-(5-Phosphoribosyl)-ATP | cytosol | 2.4.2.17 | WP_011905772.1 | -
Phosphoribosyl-ATP pyrophosphatase | H2O + 1-(5-Phosphoribosyl)-ATP => H+ + Diphosphate + 1-(5-Phosphoribosyl)-AMP | cytosol | 3.6.1.31 | WP_026274998.1 | -
Phosphoribosyl-AMP cyclohydrolase | H2O + 1-(5-Phosphoribosyl)-AMP => 1-(5-Phosphoribosyl)-5-[(5-phosphoribosylamino)methylideneamino]imidazole-4-carboxamide | cytosol | 3.5.4.19 | WP_012014387.1 | -
1-(5-phosphoribosyl)-5-[(5-phosphoribosylamino)methylideneamino)imidazole-4-carboxamide isomerase | 1-(5-Phosphoribosyl)-5-[(5-phosphoribosylamino)methylideneamino]imidazole-4-carboxamide <=> 5-[(5-phospho-1-deoxyribulos-1-ylamino)methylideneamino]-1-(5-phosphoribosyl)imidazole-4-carboxamide | cytosol | 5.3.1.16 | WP_012014401.1 | -
Imidazole-glycerol-3-phosphate synthase | L-Glutamine + 5-[(5-phospho-1-deoxyribulos-1-ylamino)methylideneamino]-1-(5-phosphoribosyl)imidazole-4-carboxamide => 5-Amino-1-(5-Phospho-D-ribosyl)imidazole-4-carboxamide + D-erythro-1-(Imidazol-4-yl)glycerol 3-phosphate + L-Glutamate + H+ | cytosol | 4.1.3.- | WP_012014398.1 | -
Imidazoleglycerol-phosphate dehydratase | D-erythro-1-(Imidazol-4-yl)glycerol 3-phosphate => H2O + 3-(Imidazol-4-yl)-2-oxopropyl phosphate | cytosol | 4.2.1.19 | WP_012014405.1 | -
Histidinol-phosphate transaminase | L-Glutamate + 3-(Imidazol-4-yl)-2-oxopropyl phosphate => 2-Oxoglutarate + L-Histidinol phosphate | cytosol | 2.6.1.9 | WP_012014406.1 or WP_012015444.1 or WP_026275427.1 | -
Histidinol-phosphatase | H2O + L-Histidinol phosphate => L-Histidinol + Phosphate | cytosol | 3.1.3.15 | WP_011905654.1 or WP_012014926.1 | -
Histidinol dehydrogenase | H2O + L-Histidinol + 2 NAD+ => 3 H+ + L-Histidine + 2 NADH | cytosol | 1.1.1.23 | WP_026275093.1 | -
Histidase r | L-Histidine => Ammonium + Urocanate | cytosol | 4.3.1.3 | WP_011905009.1 | -
Urocanase | H2O + Urocanate => 4-Imidazolone-5-propanoate | cytosol | 4.2.1.49 | WP_011905013.1 | -
Imidazolonepropionase | H2O + 4-Imidazolone-5-propanoate => H+ + N-Formimidoyl-L-glutamate | cytosol | 3.5.2.7 | WP_011905010.1 or WP_028565603.1 | -
FORGLUIH | 2 H+ + H2O + N-Formimidoyl-L-glutamate => Ammonia + N-Formyl-L-glutamate | cytosol | 3.5.3.13 | WP_011905011.1 | -
N-Formyl-L-glutamate amidohydrolase | H2O + N-Formyl-L-glutamate => Formate + L-Glutamate + 2 H+ | cytosol | 3.5.1.68 | - | -

Subsystem: Histidine metabolism